Amino acid biosynthesis

Organism: Quercus lobata
Source: Plant Reactome R-QLO-5655122; GO: amino acid biosynthetic process (GO:0008652)

Inferred computationally, by protein orthology, from the curated rice pathway; names of forms and residue numbers follow that pathway's proteins.

Part of: Amino acid metabolism
Contains the pathways:
- Alanine biosynthesis III
- Beta-alanine biosynthesis I
- Beta-alanine biosynthesis II
- Beta-alanine biosynthesis III
- Arginine biosynthesis
- Arginine biosynthesis II (acetyl cycle)
- Arginine degradation
- Asparagine biosynthesis
- Asparagine biosynthesis III
- Aspartate biosynthesis I
- Canavanine biosynthesis
- Citrulline biosynthesis
- Cysteine biosynthesis I
- Glutamate biosynthesis I
- Glutamate biosynthesis IV
- Glutamine biosynthesis I
- Glycine biosynthesis I
- Histidine biosynthesis I
- Homocysteine biosynthesis
- Homoserine biosynthesis
- Isoleucine biosynthesis from threonine
- Leucine biosynthesis
- Lysine biosynthesis I
- Lysine biosynthesis II
- Lysine biosynthesis VI
- Methionine biosynthesis II
- Ornithine biosynthesis
- Phenylalanine biosynthesis I
- Tryptophan biosynthesis
- Proline biosynthesis I
- Proline biosynthesis V (from arginine)
- Threonine biosynthesis from homoserine
- Valine biosynthesis
- Chorismate biosynthesis
- Glycine betaine biosynthesis III

Participating genes (sub-pathways included) (201): ACX2, ACX4, AGD2, AIM1, ALDH3F1, ASA1, ASP1, ASP3, ASP5, BCAT3, BETA-UP, CARA, CBSX3, CM1, CM3, CRR1, DELTA-OAT, EMB1144, GLN1.3, GS2, HCF244, HDH, HMT3, HSK, IDH-V, IMPL2, LOC115950817, LOC115950839, LOC115950963, LOC115952181, LOC115952458, LOC115952855, LOC115953225, LOC115953397, LOC115953492, LOC115954699, LOC115955040, LOC115955584, LOC115955637, LOC115956073, LOC115956113, LOC115956404, LOC115957575, LOC115957576, LOC115957797, LOC115957871, LOC115957953, LOC115958142, LOC115958237, LOC115958534, LOC115959305, LOC115960042, LOC115963991, LOC115964039, LOC115964040, LOC115964141, LOC115964199, LOC115965423, LOC115965570, LOC115965651, LOC115965673, LOC115967553, LOC115967574, LOC115967947, LOC115968272, LOC115968390, LOC115968661, LOC115969110, LOC115969809, LOC115969840, LOC115971165, LOC115971501, LOC115972264, LOC115972404, LOC115972479, LOC115973365, LOC115973402, LOC115974849, LOC115975363, LOC115975559, LOC115975571, LOC115975597, LOC115975614, LOC115975860, LOC115975864, LOC115975984, LOC115976068, LOC115976366, LOC115976506, LOC115976742, LOC115977495, LOC115977533, LOC115977534, LOC115979262, LOC115979263, LOC115979983, LOC115980137, LOC115982119, LOC115982150, LOC115982308, LOC115982480, LOC115982493, LOC115982614, LOC115983960, LOC115986465, LOC115987255, LOC115987273, LOC115987340, LOC115988888, LOC115988890, LOC115988921, LOC115989690, LOC115989739, LOC115991544, LOC115991847, LOC115992176, LOC115992559, LOC115992842, LOC115993831, LOC115993846, LOC115993922, LOC115994061, LOC115994166, LOC115994167, LOC115994289, LOC115994392, LOC115994451, LOC115994495, LOC115994933, LOC115995129, LOC115995151, NFS1, OASB, P5CR, PAO1, PYD1, QL01p007238, QL01p007259, QL01p016827, QL01p037693, QL01p042771, QL01p042778, QL01p052138, QL02p018931, QL02p018947, QL02p033997, QL02p035413, QL02p069093, QL02p100083, QL02p100111, QL03p000003, QL03p038897, QL03p049700, QL04p003199, QL04p071328, QL04p077165, QL04p077169, QL05p003388, QL05p003433, QL05p003436, QL05p003548, QL05p003554, QL05p003625, QL05p068287, QL06p002509, QL06p002760, QL06p021218, QL06p023475, QL06p048450, QL07p028781, QL07p030448, QL07p034707, QL07p034831, QL08p012359, QL08p012388, QL08p012447, QL08p015811, QL08p039922, QL08p052732, QL08p064476, QL09p009601, QL09p012946, QL10p011683, QL10p015763, QL10p045299, QL11p001049, QL11p044193, QL11p053968, QL11p054687, QL12p001513, QL12p005631, QL12p038629, QL93p0171_0010, QL93p0281_0003, SERAT1;1, SHM7, SKL1, TAT7, TSA1, TSBTYPE2, WIN1